# Aminoacyl-tRNA biosynthesis - Acinetobacter yuyunsongii
KEGG pathway ayu00970
Organism: Acinetobacter yuyunsongii (Prokaryotes > Bacteria > other Gammaproteobacteria > Acinetobacter)
Genes are placed on KEGG's reference pathway by orthology. The organism may not use every step.
Only part of this genome's gene assignments is listed here.
Class: Genetic Information Processing > Translation

Reactions:
  L-Tyrosine => L-Tyrosyl-tRNA(Tyr). ATP + L-Tyrosine + tRNA(Tyr) <=> AMP + Diphosphate + L-Tyrosyl-tRNA(Tyr) (R02918, EC 6.1.1.1). Catalysed by tyrosyl-tRNA synthetase: tyrS (ABLB98_00080).
  L-Arginine => L-Arginyl-tRNA(Arg). ATP + L-Arginine + tRNA(Arg) <=> AMP + Diphosphate + L-Arginyl-tRNA(Arg) (R03646, EC 6.1.1.19). Catalysed by arginyl-tRNA synthetase: argS (ABLB98_00685).
  L-Asparaginyl-tRNA(Asn) => L-Aspartyl-tRNA(Asn). L-Asparaginyl-tRNA(Asn) + L-Glutamate + Orthophosphate + ADP <=> L-Aspartyl-tRNA(Asn) + L-Glutamine + ATP + H2O (R04212, EC 6.3.5.6). Catalysed by aspartyl-tRNA(Asn)/glutamyl-tRNA(Gln) amidotransferase subunit B: gatB (ABLB98_10455); aspartyl-tRNA(Asn)/glutamyl-tRNA(Gln) amidotransferase subunit C: gatC (ABLB98_10445).
  L-Cysteine => L-Cysteinyl-tRNA(Cys). ATP + L-Cysteine + tRNA(Cys) <=> AMP + Diphosphate + L-Cysteinyl-tRNA(Cys) (R03650, EC 6.1.1.16). Catalysed by cysteinyl-tRNA synthetase: cysS (ABLB98_04830).
  Glutaminyl-tRNA => L-Glutamyl-tRNA(Gln). Glutaminyl-tRNA + L-Glutamate + Orthophosphate + ADP <=> L-Glutamyl-tRNA(Gln) + L-Glutamine + ATP + H2O (R03905, EC 6.3.5.7). Catalysed by aspartyl-tRNA(Asn)/glutamyl-tRNA(Gln) amidotransferase subunit B: gatB; aspartyl-tRNA(Asn)/glutamyl-tRNA(Gln) amidotransferase subunit C: gatC.
  Glycine => Glycyl-tRNA(Gly). ATP + Glycine + tRNA(Gly) <=> AMP + Diphosphate + Glycyl-tRNA(Gly) (R03654, EC 6.1.1.14). Catalysed by glycyl-tRNA synthetase alpha chain: glyQ (ABLB98_12520); glycyl-tRNA synthetase beta chain: glyS (ABLB98_12525).
  L-Isoleucine => L-Isoleucyl-tRNA(Ile). ATP + L-Isoleucine + tRNA(Ile) <=> AMP + Diphosphate + L-Isoleucyl-tRNA(Ile) (R03656, EC 6.1.1.5). Catalysed by isoleucyl-tRNA synthetase: ileS (ABLB98_00130).
  L-Leucine => L-Leucyl-tRNA. ATP + L-Leucine + tRNA(Leu) <=> AMP + Diphosphate + L-Leucyl-tRNA (R03657, EC 6.1.1.4). Catalysed by leucyl-tRNA synthetase: leuS (ABLB98_02255).
  L-Lysine => L-Lysyl-tRNA. ATP + L-Lysine + tRNA(Lys) <=> AMP + Diphosphate + L-Lysyl-tRNA (R03658, EC 6.1.1.6). Catalysed by lysyl-tRNA synthetase, class II: lysS (ABLB98_04765).
  L-Methionyl-tRNA + 10-Formyltetrahydrofolate <=> Tetrahydrofolate + N-Formylmethionyl-tRNA (R03940, EC 2.1.2.9). Catalysed by methionyl-tRNA formyltransferase: fmt (ABLB98_13930).
  L-Phenylalanine => L-Phenylalanyl-tRNA(Phe). ATP + L-Phenylalanine + tRNA(Phe) <=> AMP + Diphosphate + L-Phenylalanyl-tRNA(Phe) (R03660, EC 6.1.1.20). Catalysed by phenylalanyl-tRNA synthetase alpha chain: pheS (ABLB98_11510); phenylalanyl-tRNA synthetase beta chain: pheT (ABLB98_11505).
  L-Serine => L-Seryl-tRNA(Ser). ATP + L-Serine + tRNA(Ser) <=> AMP + Diphosphate + L-Seryl-tRNA(Ser) (R03662, EC 6.1.1.11). Catalysed by seryl-tRNA synthetase: serS (ABLB98_10155).
  L-Threonine => L-Threonyl-tRNA(Thr). ATP + L-Threonine + tRNA(Thr) <=> AMP + Diphosphate + L-Threonyl-tRNA(Thr) (R03663, EC 6.1.1.3). Catalysed by threonyl-tRNA synthetase: thrS (ABLB98_11555).
  L-Tryptophan => L-Tryptophanyl-tRNA(Trp). ATP + L-Tryptophan + tRNA(Trp) <=> AMP + Diphosphate + L-Tryptophanyl-tRNA(Trp) (R03664, EC 6.1.1.2). Catalysed by tryptophanyl-tRNA synthetase: trpS (ABLB98_10000).
  L-Aspartate => L-Aspartyl-tRNA(Asp). tRNA(Asp) + L-Aspartate + ATP <=> L-Aspartyl-tRNA(Asp) + Diphosphate + AMP (R05577, EC 6.1.1.12). Catalysed by aspartyl-tRNA synthetase: aspS (ABLB98_11035).
  L-Glutamate => L-Glutamyl-tRNA(Glu). tRNA(Glu) + L-Glutamate + ATP <=> L-Glutamyl-tRNA(Glu) + Diphosphate + AMP (R05578, EC 6.1.1.17). Catalysed by glutamyl-tRNA synthetase: gltX (ABLB98_12915).
  L-Serine => L-Seryl-tRNA(Sec). ATP + L-Serine + tRNA(Sec) <=> AMP + Diphosphate + L-Seryl-tRNA(Sec) (R08218, EC 6.1.1.11). Catalysed by seryl-tRNA synthetase: serS.

Other genes on the map:
  ABLB98_03430: tRNA-Gln [K14223]
